C5-Branched dibasic acid metabolism in Vibrio superstes
Subsystem of 198815.4 (emmamglass/ProbioticsAndWomensHealth), a genome-scale metabolic model of Vibrio superstes. It holds 3 reactions and 5 genes.
The model file names no subsystems; reactions are grouped by the subsystem or pathway that their identifiers have in BiGG, VMH, KEGG or MetaCyc, so a group may be only a fragment of its pathway.
The model names genes by KEGG entries, such as vbr:A6E01_09195. These are probably homologs, not this organism's own genes.

1. Itaconate--CoA ligase (ADP-forming), EC 6.2.1.5
   Itaconate + ATP + CoA <=> Itaconyl-CoA + ADP + Phosphate  (cytosol)
   Genes: vbr:A6E01_09195 or vsh:BSZ05_10305

2. Succinyl-CoA:citramalate CoA-transferase, EC 2.8.3.20, 2.8.3.7
   Succinyl-CoA + Itaconate <=> Succinate + Itaconyl-CoA  (cytosol)
   Genes: llg:44548918_02119

3. Succinyl-CoA:citramalate CoA-transferase, EC 2.8.3.7
   S-Citramalate + Succinyl-CoA <=> L-Citramalyl-CoA + Succinate  (cytosol)
   Genes: app:CAP2UW1_2506 or llg:44548918_02119 or chl:Chy400_0191

Genes: vbr:A6E01_09195, vsh:BSZ05_10305, app:CAP2UW1_2506, llg:44548918_02119, chl:Chy400_0191